One subsystem of Gut microbiome atlas model msp_0827, a genome-scale metabolic model of unclassified Odoribacteraceae (metagenomic species pangenome msp_0827): 51 reactions.
The model file names no subsystems; reactions are grouped by the subsystem or pathway that their identifiers have in BiGG, VMH, KEGG or MetaCyc, so a group may be only a fragment of its pathway.

reaction | equation | compartment | EC | gene rule | PMID
ATP phosphohydrolase (protein-secreting) | H2O + ATP => ADP + Phosphate + H+ | cytosol | 3.6.1.3, 3.6.1.5, 3.6.1.8, 3.6.1.15, 3.6.3.1, 3.6.3.2, 3.6.3.3, 3.6.3.4, 3.6.3.5, 3.6.3.6, 3.6.3.7, 3.6.3.8, 3.6.3.9, 3.6.3.10, 3.6.3.11, 3.6.3.12, 3.6.3.14, 3.6.3.15, 3.6.3.16, 3.6.3.17, 3.6.3.18, 3.6.3.19, 3.6.3.20, 3.6.3.21, 3.6.3.22, 3.6.3.23, 3.6.3.24, 3.6.3.25, 3.6.3.26, 3.6.3.27, 3.6.3.28, 3.6.3.29, 3.6.3.30, 3.6.3.31, 3.6.3.32, 3.6.3.33, 3.6.3.34, 3.6.3.35, 3.6.3.36, 3.6.3.37, 3.6.3.38, 3.6.3.39, 3.6.3.40, 3.6.3.41, 3.6.3.42, 3.6.3.43, 3.6.3.44, 3.6.3.46, 3.6.3.47, 3.6.3.48, 3.6.3.49, 3.6.3.50, 3.6.3.51, 3.6.3.52, 3.6.3.53, 3.6.4.1, 3.6.4.2, 3.6.4.3, 3.6.4.4, 3.6.4.5, 3.6.4.6, 3.6.4.7, 3.6.4.8, 3.6.4.9, 3.6.4.10, 3.6.4.11, 3.6.1.- | - | -
ATP pyrophosphohydrolase | H2O + ATP => PPi + AMP | cytosol | 3.6.1.8 | - | -
ATP pyrophosphate-lyase (cyclizing) | ATP => PPi + cAMP | cytosol | 4.6.1.1 | - | -
ATP:AMP phosphotransferase | ATP + AMP <=> 2 ADP | cytosol | 2.7.4.3 | - | -
Urea amidohydrolase | H2O + 2 H+ + Urea => CO2 + 2 NH3 | cytosol | 3.5.1.5 | - | -
ATP:carbamate phosphotransferase | ATP + CO2 + NH3 <=> ADP + H+ + Carbamoylphosphate | cytosol | 2.7.2.2 | - | -
AMP phosphoribohydrolase | H2O + AMP <=> ribose-5-phosphate + Adenine | cytosol | 3.2.2.4 | - | -
AMP:pyrophosphate phosphoribosyltransferase | PRPP + Adenine => PPi + AMP | cytosol | 2.4.2.7, 2.4.2.8 | - | -
Adenine aminohydrolase | H2O + H+ + Adenine => NH3 + HYXN | cytosol | 3.5.4.2 | - | -
IMP:pyrophosphate phosphoribosyltransferase | PRPP + HYXN => PPi + IMP | cytosol | 2.4.2.8 | - | -
IMP 1,2-hydrolase (decyclizing) | H2O + IMP <=> FAICAR | cytosol | 3.5.4.10 | - | -
IMP:NAD+ oxidoreductase | H2O + NAD + IMP <=> NADH + H+ + XMP | cytosol | 1.1.1.205 | - | -
Xanthosine-5'-phosphate:ammonia ligase (AMP-forming) | ATP + NH3 + XMP <=> PPi + AMP + H+ + GMP | cytosol | 6.3.4.1, 6.3.5.2 | - | -
ATP:(d)GMP phosphotransferase | ATP + GMP <=> ADP + GDP | cytosol | 2.7.4.8 | - | -
Xanthosine-5'-phosphate:L-glutamine amido-ligase (AMP-forming) | H2O + ATP + L-Glutamine + XMP => PPi + AMP + L-Glutamate + H+ + GMP | cytosol | 6.3.5.2 | - | -
IMP:L-aspartate ligase (GDP-forming) | GTP + L-Aspartate + IMP <=> Phosphate + GDP + 2 H+ + Adenylosuccinate | cytosol | 6.3.4.4 | - | -
N6-(1,2-Dicarboxyethyl)AMP AMP-lyase | Adenylosuccinate <=> AMP + Fumarate | cytosol | 4.3.2.2 | - | -
1-(5'-Phosphoribosyl)-5-amino-4-(N-succinocarboxamide)-imidazole | SAICAR <=> Fumarate + AICAR | cytosol | 4.3.2.2 | - | -
10-Formyltetrahydrofolate:5'-phosphoribosyl-5-amino-4- | 10-Formyltetrahydrofolate + AICAR => Tetrahydrofolate + FAICAR | cytosol | 2.1.2.3 | - | -
inosine:orthophosphate ribosyltransferase | Phosphate + H+ + Inosine <=> HYXN + Ribose 1-phosphate | cytosol | 2.4.2.1, 2.4.2.15 | - | -
Deoxyinosine:orthophosphate ribosyltransferase | Phosphate + H+ + Deoxyinosine <=> HYXN + deoxyribose-1-phosphate | cytosol | 2.4.2.1, 2.4.2.4 | - | -
Deoxyguanosine:orthophosphate ribosyltransferase | Phosphate + H+ + Deoxyguanosine <=> Guanine + deoxyribose-1-phosphate | cytosol | 2.4.2.1, 2.4.2.4 | - | -
GMP:pyrophosphate phosphoribosyltransferase | PRPP + Guanine => PPi + GMP | cytosol | 2.4.2.7, 2.4.2.8, 2.4.2.22 | - | -
guanosine:orthophosphate ribosyltransferase | Phosphate + H+ + Guanosine <=> Guanine + Ribose 1-phosphate | cytosol | 2.4.2.1, 2.4.2.15 | - | -
Adenosine:orthophosphate ribosyltransferase | Phosphate + H+ + Adenosine <=> Adenine + Ribose 1-phosphate | cytosol | 2.4.2.1 | - | -
Deoxyadenosine:orthophosphate ribosyltransferase | Phosphate + H+ + Deoxyadenosine <=> Adenine + deoxyribose-1-phosphate | cytosol | 2.4.2.1, 2.4.2.4 | - | -
Xanthosine:orthophosphate ribosyltransferase | Phosphate + H+ + Xanthosine <=> XAN + Ribose 1-phosphate | cytosol | 2.4.2.1 | - | -
XMP:pyrophosphate phosphoribosyltransferase | PRPP + XAN => PPi + XMP | cytosol | 2.4.2.22, 2.4.2.8 | - | -
P1,P4-Bis(5'-adenosyl) tetraphosphate nucleotidohydrolase | H2O + AppppA => ATP + AMP | cytosol | 3.6.1.17 | - | -
P1,P3-Bis(5'-adenosyl) triphosphate adenylohydrolase | H2O + ApppA => ADP + AMP | cytosol | 3.6.1.29 | - | -
Guanosine 5'-triphosphate pyrophosphohydrolase | H2O + GTP => PPi + GMP | cytosol | 3.6.1.8, 3.6.1.19 | - | -
ATP:GTP 3'-pyrophosphotransferase | ATP + GTP => AMP + Guanosine 5'-triphosphate,3'-diphosphate | cytosol | 2.7.6.5 | - | -
GTP:pyruvate O2-phosphotransferase | GDP + Phosphoenolpyruvate => Pyruvate + GTP | cytosol | 2.7.1.40 | - | -
GTP pyrophosphate-lyase (cyclizing) | GTP => PPi + cGMP | cytosol | 4.6.1.1, 4.6.1.2 | - | -
Inosine 5'-triphosphate pyrophosphohydrolase | H2O + ITP => PPi + IMP | cytosol | 3.6.1.8, 3.6.1.19 | - | -
5-Phosphoribosylamine:pyrophosphate phosphoribosyltransferase | H2O + L-Glutamine + PRPP => PPi + L-Glutamate + 5-Phosphoribosylamine | cytosol | 2.4.2.14 | - | -
5-Phospho-D-ribosylamine:glycine ligase (ADP-forming) | ATP + Glycine + 5-Phosphoribosylamine => ADP + Phosphate + H+ + GAR | cytosol | 6.3.4.13 | - | -
dGTP triphosphohydrolase | H+ + Deoxyguanosine + Triphosphate => H2O + dGTP | cytosol | 3.1.5.1 | - | -
2'-Deoxyguanosine 5'-triphosphate pyrophosphohydrolase | H2O + dGTP => PPi + dGMP | cytosol | 3.6.1.19 | - | -
ATP:(d)GMP phosphotransferase | ATP + dGMP <=> ADP + dGDP | cytosol | 2.7.4.12, 2.7.4.8 | - | -
dATP:pyruvate O2-phosphotransferase | Phosphoenolpyruvate + dGDP => Pyruvate + dGTP | cytosol | 2.7.1.40 | - | -
XTP pyrophosphohydrolase | H2O + XTP => PPi + XMP | cytosol | 3.6.1.19 | - | -
2'-Deoxyinosine-5'-triphosphate pyrophosphohydrolase | H2O + dITP => PPi + dIMP | cytosol | 3.6.1.19 | - | -
5'-Phosphoribosylformylglycinamide:L-glutamine amido-ligase | H2O + ATP + L-Glutamine + N-Formyl-GAR => ADP + Phosphate + L-Glutamate + H+ + 5'-Phosphoribosylformylglycinamidine | cytosol | 6.3.5.3 | - | -
2-(Formamido)-N1-(5-phosphoribosyl)acetamidine cyclo-ligase | ATP + 5'-Phosphoribosylformylglycinamidine <=> ADP + Phosphate + H+ + AIR | cytosol | 6.3.3.1 | - | -
1-(5-Phosphoribosyl)-5-amino-4-carboxyimidazole:L-aspartate ligase | ATP + L-Aspartate + 5'-Phosphoribosyl-4-carboxy-5-aminoimidazole => ADP + Phosphate + 2 H+ + SAICAR | cytosol | 6.3.2.6 | - | -
Ribonucleotide reductase: GDP | GDP + trdrd => H2O + dGDP + trdox | cytosol | 1.17.4.1 | - | -
Ribonucleotide reductase: GTP | GTP + trdrd => H2O + dGTP + trdox | cytosol | 1.17.4.2 | - | -
3'-Phosphoadenylylsulfate nucleotidohydrolase | H2O + 3-phosphoadenylylsulfate => Adenosine 3-5-bisphosphate + Sulfate + H+ | cytosol | 3.6.1.9, 3.6.2.2 | - | -
ATP:sulfate adenylyltransferase | ATP + Sulfate + H+ => PPi + APS | cytosol | 2.7.7.4 | - | -
ATP:adenylylsulfate 3'-phosphotransferase | ATP + APS => ADP + 3-phosphoadenylylsulfate | cytosol | 2.7.1.25 | - | -

Subsystem: Purine metabolism